Organism: Rhizobium metallidurans. Proteins placed by automatic annotation (unreviewed entries).

Member: enoyl-[acyl-carrier-protein] reductase (NADH) (EC 1.3.1.9). Genes: GGQ67_002884 (A0A7W6GD33), GGQ67_004344 (A0A7W6GDA5)
  a 2,3-saturated acyl-[ACP] + NAD(+) = a (2E)-enoyl-[ACP] + NADH + H(+) [RHEA:10240]
Member: beta-ketoacyl-[acyl-carrier-protein] synthase III (EC 2.3.1.180). Genes: fabH (GGQ67_001567, A0A7W6CMX7)
  malonyl-[ACP] + acetyl-CoA + H(+) = 3-oxobutanoyl-[ACP] + CO2 + CoA [RHEA:12080]
Member: 3-hydroxyacyl-[acyl-carrier-protein] dehydratase (EC 4.2.1.59); trans-2-decenoyl-[acyl-carrier-protein] isomerase (EC 5.3.3.14). Genes: fabA (GGQ67_002882, A0A7W6GBX3)
  a (3R)-hydroxyacyl-[ACP] = a (2E)-enoyl-[ACP] + H2O [RHEA:13097]
  (3R)-hydroxydecanoyl-[ACP] = (2E)-decenoyl-[ACP] + H2O [RHEA:41860]
  (2E)-decenoyl-[ACP] = (3Z)-decenoyl-[ACP] [RHEA:23568]
Member: 3-oxoacyl-[acyl-carrier-protein] reductase (EC 1.1.1.100). Genes: GGQ67_001497 (A0A7W6CRJ9)
  a (3R)-hydroxyacyl-[ACP] + NADP(+) = a 3-oxoacyl-[ACP] + NADPH + H(+) [RHEA:17397]
Member: beta-ketoacyl-[acyl-carrier-protein] synthase I (EC 2.3.1.41); beta-ketoacyl-[acyl-carrier-protein] synthase II (EC 2.3.1.179). Genes: GGQ67_001499 (A0A7W6CUG3)
  a fatty acyl-[ACP] + malonyl-[ACP] + H(+) = a 3-oxoacyl-[ACP] + holo-[ACP] + CO2 [RHEA:22836]
  (9Z)-hexadecenoyl-[ACP] + malonyl-[ACP] + H(+) = 3-oxo-(11Z)-octadecenoyl-[ACP] + holo-[ACP] + CO2 [RHEA:55040]
Other members. Genes: acpP (GGQ67_001498, A0A7W6CT08), GGQ67_001742 (A0A7W6G9Z6)

Pathway: fatty acid biosynthesis (lipid metabolism) in Rhizobium metallidurans.
